Threonine and Lysine Metabolism in Haloplasma contractile SSD 17B
Subsystem of EMBL GEMs Haloplasma contractile SSD 17B, a genome-scale metabolic model of Haloplasma contractile SSD 17B. It holds 14 reactions and 16 genes.
The model file names no subsystems; reactions are grouped by the subsystem or pathway that their identifiers have in BiGG, VMH, KEGG or MetaCyc, so a group may be only a fragment of its pathway.

- L-Aspartate + ATP <=> 4-Phospho-L-aspartate + ADP in the cytosol. Aspartate kinase (EC 2.7.2.4), encoded by WP_008824944.1 or WP_021030973.1.
- L-Aspartate 4-semialdehyde + Nicotinamide adenine dinucleotide phosphate + Phosphate <=> 4-Phospho-L-aspartate + H+ + Nicotinamide adenine dinucleotide phosphate - reduced in the cytosol. Aspartate-semialdehyde dehydrogenase (EC 1.2.1.11), encoded by WP_008824946.1.
- L-Allo-threonine + Nicotinamide adenine dinucleotide phosphate <=> L-2-Amino-3-oxobutanoate + H+ + Nicotinamide adenine dinucleotide phosphate - reduced in the cytosol. L-allo-threonine dehydrogenase (EC 1.1.1.381), encoded by WP_008825226.1 or WP_008826128.1.
- L-Homoserine + Nicotinamide adenine dinucleotide phosphate <=> L-Aspartate 4-semialdehyde + H+ + Nicotinamide adenine dinucleotide phosphate - reduced in the cytosol. Homoserine dehydrogenase (NADPH) (EC 1.1.1.3), no gene assigned.
- L-Aspartate 4-semialdehyde + Pyruvate => 2,3-Dihydrodipicolinate + H+ + 2 H2O in the cytosol. Dihydrodipicolinate synthase, encoded by WP_008824947.1 or WP_008826202.1.
- 2,3-Dihydrodipicolinate + H+ + Nicotinamide adenine dinucleotide phosphate - reduced => Nicotinamide adenine dinucleotide phosphate + 2,3,4,5-Tetrahydrodipicolinate in the cytosol. Dihydrodipicolinate reductase (NADPH) (EC 1.3.1.26), encoded by WP_008824948.1 or WP_008825798.1.
- H2O + Succinyl-CoA + 2,3,4,5-Tetrahydrodipicolinate => Coenzyme A + N-Succinyl-2-L-amino-6-oxoheptanedioate in the cytosol. Tetrahydrodipicolinate succinylase (EC 2.3.1.117), encoded by WP_008824949.1.
- 2-Oxoglutarate + N-Succinyl-LL-2,6-diaminoheptanedioate <=> L-Glutamate + N-Succinyl-2-L-amino-6-oxoheptanedioate in the cytosol. Succinyldiaminopimelate transaminase (EC 2.6.1.17), no gene assigned.
- ATP + L-Homoserine => ADP + H+ + O-Phospho-L-homoserine in the cytosol. Homoserine kinase (EC 2.7.1.39), no gene assigned.
- H2O + O-Phospho-L-homoserine => Phosphate + L-Threonine in the cytosol. Threonine synthase (EC 4.2.3.1), encoded by WP_008825449.1.
- H2O + N-Succinyl-LL-2,6-diaminoheptanedioate => LL-2,6-Diaminoheptanedioate + Succinate in the cytosol. Succinyl-diaminopimelate desuccinylase (EC 3.5.1.18), encoded by WP_008826277.1.
- LL-2,6-Diaminoheptanedioate <=> Meso-2,6-Diaminoheptanedioate in the cytosol. Diaminopimelate epimerase (EC 5.1.1.7), encoded by WP_008824945.1 or WP_008826524.1.
- Meso-2,6-Diaminoheptanedioate + H+ => CO2 + L-Lysine in the cytosol. Diaminopimelate decarboxylase (EC 4.1.1.20), encoded by WP_008824943.1.
- H+ + L-Lysine => 1,5-Diaminopentane + CO2 in the cytosol. Lysine decarboxylase (EC 4.1.1.18), encoded by WP_008825088.1.